Glycolysis / Gluconeogenesis - Treponema ruminis
KEGG pathway tri00010
Organism: Treponema ruminis (Prokaryotes > Bacteria > Spirochaetota > Treponema)
Genes are placed on KEGG's reference pathway by orthology. The organism may not use every step.
Class: Metabolism > Carbohydrate metabolism

Glycolysis is the process of converting glucose into pyruvate and generating small amounts of ATP (energy) and NADH (reducing power). It is a central pathway that produces important precursor metabolites: six-carbon compounds of glucose-6P and fructose-6P and three-carbon compounds of glycerone-P, glyceraldehyde-3P, glycerate-3P, phosphoenolpyruvate, and pyruvate. Acetyl-CoA, another important precursor metabolite, is produced by oxidative decarboxylation of pyruvate. When the enzyme genes of this pathway are examined in completely sequenced genomes, the reaction steps of three-carbon compounds from glycerone-P to pyruvate form a conserved core module, which is found in almost all organisms and which sometimes contains operon structures in bacterial genomes. Gluconeogenesis is a synthesis pathway of glucose from noncarbohydrate precursors. It is essentially a reversal of glycolysis with minor variations of alternative paths.

Gluconeogenesis, oxaloacetate => fructose-6P (module M00003, partly present)
Step 1: Oxaloacetate => Phosphoenolpyruvate. GTP + Oxaloacetate <=> GDP + Phosphoenolpyruvate + CO2 (R00431, EC 4.1.1.32). Catalysed by phosphoenolpyruvate carboxykinase (GTP): DYE50_02845. Alternatively: ITP + Oxaloacetate <=> IDP + Phosphoenolpyruvate + CO2 (R00726, EC 4.1.1.32). Catalysed by phosphoenolpyruvate carboxykinase (GTP): DYE50_02845.
Step 2: Phosphoenolpyruvate <=> 2-Phospho-D-glycerate. 2-Phospho-D-glycerate <=> Phosphoenolpyruvate + H2O (R00658, EC 4.2.1.11). Catalysed by enolase 1/2/3: DYE50_04020.
Step 3: 2-Phospho-D-glycerate <=> 3-Phospho-D-glycerate (R01518, EC 5.4.2.11, 5.4.2.12). Catalysed by 2,3-bisphosphoglycerate-dependent phosphoglycerate mutase: DYE50_00325; 2,3-bisphosphoglycerate-independent phosphoglycerate mutase: DYE50_10880.
Step 4: 3-Phospho-D-glycerate <=> 3-Phospho-D-glyceroyl phosphate. ATP + 3-Phospho-D-glycerate <=> ADP + 3-Phospho-D-glyceroyl phosphate (R01512, EC 2.7.2.3). Catalysed by phosphoglycerate kinase: DYE50_08790.
Step 5: 3-Phospho-D-glyceroyl phosphate <=> D-Glyceraldehyde 3-phosphate. D-Glyceraldehyde 3-phosphate + Orthophosphate + NAD+ <=> 3-Phospho-D-glyceroyl phosphate + NADH + H+ (R01061, EC 1.2.1.12). Catalysed by glyceraldehyde 3-phosphate dehydrogenase (phosphorylating): gap (DYE50_08750).
Step 6: D-Glyceraldehyde 3-phosphate <=> Glycerone phosphate (R01015, EC 5.3.1.1). Catalysed by triosephosphate isomerase (TIM): DYE50_08795.
Step 7: Glycerone phosphate + D-Glyceraldehyde 3-phosphate <=> D-Fructose 1,6-bisphosphate. D-Fructose 1,6-bisphosphate <=> Glycerone phosphate + D-Glyceraldehyde 3-phosphate (R01068, EC 4.1.2.13). Catalysed by fructose-bisphosphate aldolase, class II: DYE50_03495, DYE50_12010.
Step 8: D-Fructose 1,6-bisphosphate => D-Fructose 6-phosphate. Reaction R00762. No gene is listed for this step.

Glycolysis (Embden-Meyerhof pathway), glucose => pyruvate (module M00001, partly present)
Step 1: alpha-D-Glucose => alpha-D-Glucose 6-phosphate. Reaction R01786 or R02189 or R09085. No gene is listed for this step.
Step 2: alpha-D-Glucose 6-phosphate <=> D-Fructose 6-phosphate (R13199, EC 5.3.1.9). Catalysed by glucose-6-phosphate isomerase: DYE50_09810.
Step 3: D-Fructose 6-phosphate => D-Fructose 1,6-bisphosphate. ATP + D-Fructose 6-phosphate <=> ADP + D-Fructose 1,6-bisphosphate (R00756, EC 2.7.1.11). Catalysed by ATP-dependent phosphofructokinase / diphosphate-dependent phosphofructokinase: DYE50_00880.
Step 4: D-Fructose 1,6-bisphosphate <=> Glycerone phosphate + D-Glyceraldehyde 3-phosphate. Reaction R01068 (DYE50_03495, DYE50_12010), as in step 7 of module M00003.
Step 5: Glycerone phosphate <=> D-Glyceraldehyde 3-phosphate. Reaction R01015 (DYE50_08795), as in step 6 of module M00003.
Step 6: D-Glyceraldehyde 3-phosphate <=> 3-Phospho-D-glyceroyl phosphate. Reaction R01061 (gap), as in step 5 of module M00003.
Step 7: 3-Phospho-D-glyceroyl phosphate <=> 3-Phospho-D-glycerate. Reaction R01512 (DYE50_08790), as in step 4 of module M00003.
Step 8: 3-Phospho-D-glycerate <=> 2-Phospho-D-glycerate. Reaction R01518 (DYE50_00325, DYE50_10880), as in step 3 of module M00003.
Step 9: 2-Phospho-D-glycerate <=> Phosphoenolpyruvate. Reaction R00658 (DYE50_04020), as in step 2 of module M00003.
Step 10: Phosphoenolpyruvate => Pyruvate. Reaction R00200. No gene is listed for this step.

Further reactions
Pyruvate <=> Acetyl-CoA. 2 Reduced ferredoxin + Acetyl-CoA + CO2 + 2 H+ <=> 2 Oxidized ferredoxin + Pyruvate + CoA (R01196, EC 1.2.7.1). Catalysed by pyruvate-ferredoxin/flavodoxin oxidoreductase: nifJ (DYE50_01910).
alpha-D-Glucose <=> beta-D-Glucose (R01602, EC 5.1.3.3). Catalysed by aldose 1-epimerase: DYE50_03675.
alpha-D-Glucose 6-phosphate <=> beta-D-Glucose 6-phosphate (R02739, EC 5.3.1.9). Catalysed by glucose-6-phosphate isomerase: DYE50_09810.
alpha-D-Glucose 6-phosphate <=> beta-D-Fructose 6-phosphate (R02740, EC 5.3.1.9). Catalysed by glucose-6-phosphate isomerase: DYE50_09810.
D-Fructose 6-phosphate <=> D-Fructose 1,6-bisphosphate. Diphosphate + D-Fructose 6-phosphate <=> Orthophosphate + D-Fructose 1,6-bisphosphate (R00764, EC 2.7.1.90). Catalysed by ATP-dependent phosphofructokinase / diphosphate-dependent phosphofructokinase: DYE50_00880.
Pyruvate <=> Phosphoenolpyruvate. ATP + Pyruvate + Orthophosphate <=> AMP + Phosphoenolpyruvate + Diphosphate (R00206, EC 2.7.9.1). Catalysed by pyruvate, orthophosphate dikinase: DYE50_01030.
Acetate => Acetyl-CoA. ATP + Acetate + CoA <=> AMP + Diphosphate + Acetyl-CoA (R00235, EC 6.2.1.1). Catalysed by acetyl-CoA synthetase: DYE50_10655.
(S)-Lactate <=> Pyruvate. (S)-Lactate + NAD+ <=> Pyruvate + NADH + H+ (R00703, EC 1.1.1.27). Catalysed by L-lactate dehydrogenase: DYE50_01960, DYE50_04145.
Ethanol <=> Acetaldehyde. Ethanol + NAD+ <=> Acetaldehyde + NADH + H+ (R00754, EC 1.1.1.1). Catalysed by acetaldehyde dehydrogenase / alcohol dehydrogenase: DYE50_11600.
D-Glucose 1-phosphate <=> alpha-D-Glucose 6-phosphate (R00959, EC 5.4.2.2). Catalysed by phosphoglucomutase: DYE50_10180, DYE50_10185.

Modules complete in this genome
Pyruvate oxidation, pyruvate => acetyl-CoA (M00307)
